Organism: Amycolatopsis rifamycinica. Proteins placed by automatic annotation (unreviewed entries).

Sub-pathway: D-alanine from L-alanine
Step 1 of 1: alanine racemase (EC 5.1.1.1). Genes: DV20_31890 (A0A066TXA6)
  L-alanine = D-alanine [RHEA:20249]

Pathway: D-alanine biosynthesis (amino-acid biosynthesis) in Amycolatopsis rifamycinica.
